Capsule polysaccharide biosynthesis in Bryocella elongata

Class: Capsule biogenesis. Proteins placed by automatic annotation (unreviewed entries).

Member: protein-tyrosine-phosphatase (EC 3.1.3.48). Genes: SAMN05421819_0321 (A0A1H5SRE1)
  O-phospho-L-tyrosyl-[protein] + H2O = L-tyrosyl-[protein] + phosphate [RHEA:10684]
